Organism: Citrus clementina
Source: MapMan bin assignment (PLAZA 5.0)

Genes assigned to this bin (4):
LOC18042069, LOC18050524, LOC18050954, LOC18055533

MapMan bin: Phytohormone action > ethylene > biosynthesis > 1-aminocyclopropane-1-carboxylate (ACC) oxidase
Identifier: 11.5.1.2
Parent bin: Phytohormone action > ethylene > biosynthesis
